Organism: Oryza brachyantha
Source: MapMan bin assignment (PLAZA 5.0)

Mannan synthase activities (12):
- LOC102704896 (probable glucomannan 4-beta-mannosyltransferase 9)
- LOC102719833 (glucomannan 4-beta-mannosyltransferase 1)
- LOC102721675 (glucomannan 4-beta-mannosyltransferase 1-like)
- OB03G15290
- OB06G10850
- OB06G17810
- OB06G21700
- OB07G28680
- OB08G20070
- OB08G23280
- OB10G17380
- OB10G26850

Mannan accessory protein (1):
- LOC102719143 (protein MANNAN SYNTHESIS-RELATED 1-like)

Galactoglucomannan galactosyltransferase (1):
LOC102713778

MapMan bin: Cell wall organisation > hemicellulose > heteromannan > biosynthesis
Identifier: 21.2.3.1
Parent bin: Cell wall organisation > hemicellulose > heteromannan
Child terms with annotated genes: Cell wall organisation > hemicellulose > heteromannan > biosynthesis > mannan synthase activities (12); Cell wall organisation > hemicellulose > heteromannan > biosynthesis > mannan biosynthesis accessory protein (1); Cell wall organisation > hemicellulose > heteromannan > biosynthesis > galactoglucomannan galactosyltransferase (MUCI10) (1)
